One subsystem of EMBL GEMs Methylacidiphilum fumariolicum SolV, a genome-scale metabolic model of Methylacidiphilum fumariolicum SolV: 3 reactions and 2 genes.
The model file names no subsystems; reactions are grouped by the subsystem or pathway that their identifiers have in BiGG, VMH, KEGG or MetaCyc, so a group may be only a fragment of its pathway.

reaction | equation | compartment | EC | gene rule | PMID
FMN reductase  NADPH dependent | FMN + H+ + NADPH -> NADP+ + Flavin mononucleotide reduced | cytosol | - | - | -
Menaquinol oxidase  71 protons | 2 H+ [cytosol] + 0.5 O2 [cytosol] + Menaquinol 7 [cytosol] -> H2O [cytosol] + 2 H+ [extracellular space] + Menaquinone 7 [cytosol] | several | - | - | -
NADH dehydrogenase  Menaquinone 7  no proton | H+ + NADH + Menaquinone 7 -> NAD+ + Menaquinol 7 | cytosol | - | WP_009058074.1 or WP_009059890.1 | -

Subsystem: Membrane bioenergetics